DTTP biosynthesis in Amycolatopsis acidicola

Class: Pyrimidine metabolism. Proteins placed by automatic annotation (unreviewed entries).

Member: thymidylate synthase (FAD) (EC 2.1.1.148). Genes: thyX (FPZ12_024560, A0A5N0V011)
  dUMP + (6R)-5,10-methylene-5,6,7,8-tetrahydrofolate + NADPH + H(+) = dTMP + (6S)-5,6,7,8-tetrahydrofolate + NADP(+) [RHEA:29043]
